Organism: Chenopodium quinoa
Source: MapMan bin assignment (PLAZA 5.0)

Class-C-I (12):
AUR62012170, AUR62012175, AUR62012217, AUR62012220, LOC110684077, LOC110686322, LOC110688435, LOC110688438, LOC110693986, LOC110699194, LOC110699247, LOC110733299

Class-PX (1):
- LOC110735144 (15.7 kDa heat shock protein, peroxisomal-like)

Class-P (2):
LOC110738892, AUR62006016

Class-ER (4):
AUR62014325, LOC110686785, LOC110688229, LOC110709770

Class-C-II (3):
- LOC110710159 (17.3 kDa class II heat shock protein-like)
- LOC110705395 (17.3 kDa class II heat shock protein-like)
- AUR62020571

Class-C-V (1):
AUR62012683

Class-C-VI (2):
AUR62015633 LOC110693142

Class-M-I (2):
- LOC110704647 (small heat shock protein, chloroplastic-like)
- LOC110732777 (small heat shock protein, chloroplastic)

Class-M-II (3):
- LOC110698656 (26.5 kDa heat shock protein, mitochondrial-like)
- LOC110703245 (26.5 kDa heat shock protein, mitochondrial-like)
- LOC110738892 (small heat shock protein, chloroplastic-like)

MapMan bin: Protein homeostasis > protein quality control > smallHsp holdase chaperone activities
Identifier: 19.1.8
Parent bin: Protein homeostasis > protein quality control
Child terms with annotated genes: Protein homeostasis > protein quality control > smallHsp holdase chaperone activities > class-C-I protein (12); Protein homeostasis > protein quality control > smallHsp holdase chaperone activities > class-PX protein (1); Protein homeostasis > protein quality control > smallHsp holdase chaperone activities > class-P protein (2); Protein homeostasis > protein quality control > smallHsp holdase chaperone activities > class-ER protein (4); Protein homeostasis > protein quality control > smallHsp holdase chaperone activities > class-C-II protein (3); Protein homeostasis > protein quality control > smallHsp holdase chaperone activities > class-C-V protein (1); Protein homeostasis > protein quality control > smallHsp holdase chaperone activities > class-C-VI protein (2); Protein homeostasis > protein quality control > smallHsp holdase chaperone activities > class-M-I protein (2); Protein homeostasis > protein quality control > smallHsp holdase chaperone activities > class-M-II protein (3)
